Pyrimidine degradation in Ornithinimicrobium avium AMA3305

Genome GCF_003351765.1 (Actinomycetota); 6 of 7 orthologous groups present.

- SsuD, Pyrimidine monooxygenase RutA (COG2141; EC 1.14.99.46): DV701_RS00555 (WP_114926638.1, 343 aa), DV701_RS02700 (WP_114926962.1, 350 aa), DV701_RS05915 (WP_114927485.1, 347 aa), DV701_RS06185 (WP_202863650.1, 344 aa), DV701_RS08880 (WP_114927990.1, 342 aa), DV701_RS09500 (WP_114930976.1, 311 aa), DV701_RS10280 (WP_114928222.1, 339 aa), DV701_RS11415 (WP_114928408.1, 375 aa), DV701_RS11955 (WP_114928538.1, 379 aa), DV701_RS19000 (WP_267874143.1, 159 aa)
  (1) uracil + FMNH2 + NADH + O2 = (Z)-3-ureidoacrylate + FMN + NAD(+) + H2O + H(+). (2) thymine + FMNH2 + NADH + O2 = (Z)-2-methylureidoacrylate + FMN + NAD(+) + H2O + H(+)
- PncA, Ureidoacrylate amidohydrolase (COG1335; EC 3.5.1.110): DV701_RS00380 (WP_114926612.1, 190 aa), DV701_RS08710 (WP_114927968.1, 174 aa)
  (1) (Z)-3-ureidoacrylate + H2O + H(+) = (Z)-3-aminoacrylate + NH4(+) + CO2. (2) (Z)-2-methylureidoacrylate + H2O + H(+) = (Z)-2-methylaminoacrylate + NH4(+) + CO2
- RidA, Enamine deaminase RidA (COG0251; EC 3.5.99.10): DV701_RS11375 (WP_114928401.1, 144 aa), DV701_RS11390 (WP_114928403.1, 131 aa), DV701_RS14295 (WP_114929203.1, 157 aa)
  (1) 2-iminobutanoate + H2O = 2-oxobutanoate + NH4(+). (2) 2-iminopropanoate + H2O = pyruvate + NH4(+)
- NfnB, Malonic semialdehyde reductase (COG0778; EC 1.1.1.298): DV701_RS03905 (WP_114930728.1, 211 aa)
  3-hydroxypropanoate + NADP(+) = 3-oxopropanoate + NADPH + H(+)
- RutF, NADH-flavin reductase (COG1853; EC 1.5.1.42): DV701_RS11950 (WP_114928536.1, 168 aa), DV701_RS17295 (WP_228255099.1, 160 aa)
  FMNH2 + NAD(+) = FMN + NADH + 2 H(+)
- UraA, Xanthine/uracil permease (COG2233): DV701_RS12680 (WP_114928736.1, 512 aa)
Not found in this genome: YdfG (COG4221)
